Organism: Solidesulfovibrio carbinolicus. Proteins placed by automatic annotation (unreviewed entries).

Sub-pathway: CDP-diacylglycerol from sn-glycerol 3-phosphate
Step 3 of 3: phosphatidate cytidylyltransferase (EC 2.7.7.41). Genes: C3Y92_18465 (A0A4P6HPA2)
  a 1,2-diacyl-sn-glycero-3-phosphate + CTP + H(+) = a CDP-1,2-diacyl-sn-glycerol + diphosphate [RHEA:16229]

Pathway: CDP-diacylglycerol biosynthesis (phospholipid metabolism) in Solidesulfovibrio carbinolicus.
